Protein processing in endoplasmic reticulum - Periplaneta americana (American cockroach)
KEGG pathway pame04141
Organism: Periplaneta americana (American cockroach) (Eukaryotes > Animals > Insects > other Insecta)
Projected from a reference pathway through KEGG orthologs, so not all of it need apply to this organism.
Class: Genetic Information Processing > Folding, sorting and degradation

## Genes
* Sec61alpha (138694599): (RefSeq) protein transport protein Sec61 subunit alpha [K10956]
* Sec61beta (138711020): (RefSeq) protein transport protein Sec61 subunit beta [K09481]
* Trp1 (138701041): (RefSeq) translocation protein SEC62 [K12275]
* Sec63 (138704695): (RefSeq) translocation protein SEC63 homolog isoform X1 [K09540]
* 138707649: dolichyl-diphosphooligosaccharide--protein glycosyltransferase subunit 1 [K12666]
* OstDelta (138696757): (RefSeq) dolichyl-diphosphooligosaccharide--protein glycosyltransferase subunit 2 [K12667]
* Ost48 (138701132): (RefSeq) dolichyl-diphosphooligosaccharide--protein glycosyltransferase 48 kDa subunit [K12670]
* Stt3B (138699731): (RefSeq) dolichyl-diphosphooligosaccharide--protein glycosyltransferase subunit STT3B [K07151; EC 2.4.99.18]
* Stt3A (138713595): (RefSeq) dolichyl-diphosphooligosaccharide--protein glycosyltransferase subunit STT3A [K07151; EC 2.4.99.18]
* Ostgamma (138715378): (RefSeq) tumor suppressor candidate 3 [K19478]
* 138694371: oligosaccharyltransferase complex subunit ostc-B [K26501]
* 138693236: protein KRTCAP2 homolog isoform X1 [K28202]
* GCS1 (138691243): (RefSeq) mannosyl-oligosaccharide glucosidase [K01228; EC 3.2.1.106]
* 138692649: ribosome-binding protein 1-like isoform X1 [K14000]
* Sil1 (138711067): (RefSeq) nucleotide exchange factor SIL1 [K14001]
* Grp170 (138702946): (RefSeq) hypoxia up-regulated protein 1 isoform X1 [K09486]
* Hsc70-3 (138704953): (RefSeq) endoplasmic reticulum chaperone BiP [K09490; EC 5.6.1.10]
* shv (138711004): (RefSeq) dnaJ homolog shv [K09517]
* 138700871: dnaJ homolog subfamily [K09521]
